TRBV5-1: predicted functional interactions
Reactome functional interaction network. Organism: Homo sapiens.

- TRBV5-1 has a predicted functional interaction (classifier score) with BTLA (0.91), CD2 (0.94), CD247 (0.90), CD3D (0.88), CD3E (0.91), CD3G (0.91), CD40LG (0.94), CD8A (0.92), CRTAM (0.90), FCRL3 (0.91), IL12RB1 (0.92), ITK (0.89), LAX1 (0.91), LCK (0.90), LTA (0.94), LY9 (0.89), PTPRC (0.94), SH2D1A (0.91), SIT1 (0.92), SLAMF1 (0.90), SLAMF6 (0.94), SLAMF7 (0.88), SPN (0.89), THEMIS (0.92), TRAC (0.96), TRAT1 (0.90), TRAV12-1 (0.95), TRAV12-2 (0.96), TRAV12-3 (0.93), TRAV13-1 (0.97), TRAV13-2 (0.95), TRAV14DV4 (0.91), TRAV16 (0.89), TRAV17 (0.94), TRAV19 (0.90), TRAV2 (0.93), TRAV21 (0.89), TRAV22 (0.88), TRAV23DV6 (0.88), TRAV26-1 (0.91), TRAV29DV5 (0.90), TRAV3 (0.95), TRAV4 (0.92), TRAV5 (0.91), TRAV6 (0.89), TRAV8-1 (0.89), TRAV8-2 (0.96), TRAV8-3 (0.94), TRAV8-4 (0.95), TRAV8-6 (0.93), TRAV9-2 (0.93), TRBC1 (0.95), TRBC2 (0.93), TRBV10-3 (0.92), TRBV11-2 (0.93), TRBV18 (0.93), TRBV19 (0.96), TRBV2 (0.95), TRBV20-1 (0.96), TRBV24-1 (0.88), TRBV27 (0.91), TRBV28 (0.96), TRBV29-1 (0.96), TRBV3-1 (0.96), TRBV30 (0.92), TRBV4-1 (0.95), TRBV4-2 (0.91), TRBV5-4 (0.89), TRBV5-5 (0.89), TRBV5-6 (0.94), TRBV6-1 (0.96), TRBV6-5 (0.93), TRBV6-6 (0.91), TRBV7-6 (0.91), TRBV7-9 (0.94), TRBV9 (0.95), TRGC1 (0.90), TRGC2 (0.90), ZAP70 (0.89).